AGORA2 Paludibacter propionicigenes WB4: Nucleotide salvage pathway
Organism: Paludibacter propionicigenes WB4
4 reactions and 3 genes.
Reactions are grouped by the subsystem they have in other AGORA2 strains.

- Adenine + 5-Phospho-alpha-D-ribose 1-diphosphate => AMP + Diphosphate in the cytoplasm. Adenine Phosphoribosyltransferase (EC 2.4.2.7, 2.4.2.8), encoded by PALPR_RS08455.
- Guanine + 5-Phospho-alpha-D-ribose 1-diphosphate => GMP + Diphosphate in the cytoplasm. Guanine Phosphoribosyltransferase (EC 2.4.2.22, 2.4.2.7, 2.4.2.8), encoded by PALPR_RS11690.
- Hypoxanthine + 5-Phospho-alpha-D-ribose 1-diphosphate => IMP + Diphosphate in the cytoplasm. Hypoxanthine Phosphoribosyltransferase (Hypoxanthine) (EC 2.4.2.8), encoded by PALPR_RS11690.
- 5-Phospho-alpha-D-ribose 1-diphosphate + uracil => Diphosphate + UMP in the cytoplasm. uracil phosphoribosyltransferase (EC 2.4.2.9), encoded by PALPR_RS10280 and unknown gene.

Genes: PALPR_RS08455, PALPR_RS11690, PALPR_RS10280